Streptomycin biosynthesis - Clavibacter quasicaliforniensis A4868
KEGG pathway cqs00521
Organism: Clavibacter quasicaliforniensis A4868
Genes are placed on KEGG's reference pathway by orthology. The organism may not use every step.
Only part of this genome's gene assignments is listed here.
Class: Metabolism > Biosynthesis of other secondary metabolites

Reactions:
D-Glucose 1-phosphate <=> D-Glucose 6-phosphate (R08639, EC 5.4.2.2). Catalysed by phosphoglucomutase: pgm (NL142_02450).
